Organism: Tatumella ptyseos ATCC 33301. Proteins placed by automatic annotation (unreviewed entries).

Sub-pathway: AMP from IMP
Step 1 of 2: adenylosuccinate synthase (EC 6.3.4.4). Genes: purA (GTPT_1030, A0A085JKU2)
  IMP + L-aspartate + GTP = N(6)-(1,2-dicarboxyethyl)-AMP + GDP + phosphate + 2 H(+) [RHEA:15753]
Step 2 of 2: adenylosuccinate lyase (EC 4.3.2.2). Genes: purB (GTPT_2575, A0A085JD39)
  (2S)-2-[5-amino-1-(5-phospho-beta-D-ribosyl)imidazole-4-carboxamido]succinate = 5-amino-1-(5-phospho-beta-D-ribosyl)imidazole-4-carboxamide + fumarate [RHEA:23920]
  N(6)-(1,2-dicarboxyethyl)-AMP = fumarate + AMP [RHEA:16853]

Pathway: AMP biosynthesis via de novo pathway (purine metabolism) in Tatumella ptyseos ATCC 33301.
